A KEGG organism pathway
Organism: Leptospira biflexa serovar Patoc Patoc 1 (Paris) (Prokaryotes > Bacteria > Spirochaetota > Leptospira)
Genes are placed on KEGG's reference pathway by orthology. The organism may not use every step.

## Reaction sequence 1
(1) L-Serine <=> O-Acetyl-L-serine. L-Serine + Acetyl-CoA <=> O-Acetyl-L-serine + CoA (R00586, EC 2.3.1.30). Catalysed by serine O-acetyltransferase: cysE (LEPBI_I0033).
(2) O-Acetyl-L-serine + Hydrogen sulfide => L-Cysteine. O-Acetyl-L-serine + Hydrogen sulfide <=> L-Cysteine + Acetate (R00897, EC 2.5.1.47). Catalysed by cysteine synthase: cysK1 (LEPBI_I1162), cysM (LEPBI_I1628), cysK2 (LEPBI_I3089).

## Reaction sequence 2 (genes listed for only part of it)
(1) L-Methionine => S-Adenosyl-L-methionine. Orthophosphate + Diphosphate + S-Adenosyl-L-methionine <=> ATP + L-Methionine + H2O (R00177, EC 2.5.1.6). Catalysed by S-adenosylmethionine synthetase: metK (LEPBI_I2968).
(2) S-Adenosyl-L-methionine => S-Adenosylmethioninamine. S-Adenosyl-L-methionine + H+ <=> S-Adenosylmethioninamine + CO2 (R00178, EC 4.1.1.50). Catalysed by S-adenosylmethionine decarboxylase: speD (LEPBI_I2285).
(3) S-Adenosylmethioninamine => 5'-Methylthioadenosine. S-Adenosylmethioninamine + Putrescine <=> 5'-Methylthioadenosine + Spermidine (R01920, EC 2.5.1.16). Catalysed by spermidine synthase: speE (LEPBI_II0106).
(4) 5'-Methylthioadenosine => 5-Methylthio-D-ribose. Reaction R01401. No gene is listed for this step.
(5) 5-Methylthio-D-ribose => S-Methyl-5-thio-D-ribose 1-phosphate. Reaction R04143. No gene is listed for this step.
  Alternative to steps 4-5: 5'-Methylthioadenosine => S-Methyl-5-thio-D-ribose 1-phosphate. 5'-Methylthioadenosine + Orthophosphate <=> Adenine + S-Methyl-5-thio-D-ribose 1-phosphate (R01402, EC 2.4.2.28). Catalysed by 5'-methylthioadenosine phosphorylase: LEPBI_I0071; purine-nucleoside/S-methyl-5'-thioadenosine phosphorylase / adenosine deaminase: LEPBI_I2319.
(6) S-Methyl-5-thio-D-ribose 1-phosphate <=> S-Methyl-5-thio-D-ribulose 1-phosphate (R04420, EC 5.3.1.23). Catalysed by methylthioribose-1-phosphate isomerase: LEPBI_I2926.
(7) S-Methyl-5-thio-D-ribulose 1-phosphate => 2,3-Diketo-5-methylthiopentyl-1-phosphate. S-Methyl-5-thio-D-ribulose 1-phosphate <=> 2,3-Diketo-5-methylthiopentyl-1-phosphate + H2O (R07392, EC 4.2.1.109). Catalysed by methylthioribulose-1-phosphate dehydratase: LEPBI_II0200.
(8) 2,3-Diketo-5-methylthiopentyl-1-phosphate => 2-Hydroxy-3-keto-5-methylthiopentenyl-1-phosphate. Reaction R07393. No gene is listed for this step.
(9) 2-Hydroxy-3-keto-5-methylthiopentenyl-1-phosphate => 1,2-Dihydroxy-5-(methylthio)pent-1-en-3-one. Reaction R07394. No gene is listed for this step.
  Alternative to steps 8-9: 2,3-Diketo-5-methylthiopentyl-1-phosphate => 1,2-Dihydroxy-5-(methylthio)pent-1-en-3-one. 2,3-Diketo-5-methylthiopentyl-1-phosphate + H2O <=> 1,2-Dihydroxy-5-(methylthio)pent-1-en-3-one + Orthophosphate (R07395, EC 3.1.3.77). Catalysed by enolase-phosphatase E1: LEPBI_I2960.
(10) 1,2-Dihydroxy-5-(methylthio)pent-1-en-3-one => 4-Methylthio-2-oxobutanoic acid. 1,2-Dihydroxy-5-(methylthio)pent-1-en-3-one + Oxygen <=> 4-Methylthio-2-oxobutanoic acid + Formate (R07364, EC 1.13.11.54). Catalysed by 1,2-dihydroxy-3-keto-5-methylthiopentene dioxygenase: LEPBI_I1308.
(11) 4-Methylthio-2-oxobutanoic acid => L-Methionine. Reaction R07396 or R12507. No gene is listed for this step.

## Reaction sequence 3 (genes listed for only part of it)
(1) L-Aspartate => 4-Phospho-L-aspartate. ATP + L-Aspartate <=> ADP + 4-Phospho-L-aspartate (R00480, EC 2.7.2.4). Catalysed by aspartate kinase: lysC (LEPBI_I0187).
(2) 4-Phospho-L-aspartate => L-Aspartate 4-semialdehyde. L-Aspartate 4-semialdehyde + Orthophosphate + NADP+ <=> 4-Phospho-L-aspartate + NADPH + H+ (R02291, EC 1.2.1.11). Catalysed by aspartate-semialdehyde dehydrogenase: asd (LEPBI_II0275).
(3) L-Aspartate 4-semialdehyde <=> L-Homoserine. L-Homoserine + NAD+ <=> L-Aspartate 4-semialdehyde + NADH + H+ (R01773, EC 1.1.1.3). Catalysed by homoserine dehydrogenase: hom (LEPBI_I0064). Alternatively: L-Homoserine + NADP+ <=> L-Aspartate 4-semialdehyde + NADPH + H+ (R01775, EC 1.1.1.3). Catalysed by homoserine dehydrogenase: hom.
(4) L-Homoserine <=> O-Succinyl-L-homoserine. Succinyl-CoA + L-Homoserine <=> CoA + O-Succinyl-L-homoserine (R01777, EC 2.3.1.46). Catalysed by homoserine O-acetyltransferase/O-succinyltransferase: metX (LEPBI_I1592).
(5) O-Succinyl-L-homoserine => L-Cystathionine. Reaction R03260. No gene is listed for this step.
(6) From the product of step 3: L-Homoserine => O-Phospho-L-homoserine. ATP + L-Homoserine <=> ADP + O-Phospho-L-homoserine (R01771, EC 2.7.1.39). Catalysed by homoserine kinase: thrB (LEPBI_I1140).
(7) O-Phospho-L-homoserine => L-Cystathionine. Reaction R13363. No gene is listed for this step.
(8) L-Cystathionine => L-Homocysteine. Reaction R01286. No gene is listed for this step.
(9) L-Homocysteine => L-Methionine. 5-Methyltetrahydrofolate + L-Homocysteine <=> Tetrahydrofolate + L-Methionine (R00946, EC 2.1.1.13). Catalysed by 5-methyltetrahydrofolate--homocysteine methyltransferase: metH (LEPBI_II0183).

## Further reactions
  S-Adenosyl-L-homocysteine => L-Homocysteine. S-Adenosyl-L-homocysteine + H2O <=> Adenosine + L-Homocysteine (R00192, EC 3.13.2.1). Catalysed by adenosylhomocysteinase: ahcY (LEPBI_II0185).
  Methanethiol => L-Methionine. O-Acetyl-L-homoserine + Methanethiol <=> L-Methionine + Acetate (R00651, EC 2.5.1.49). Catalysed by O-acetylhomoserine (thiol)-lyase: metY (LEPBI_I1593).
  5'-Methylthioadenosine => 5'-S-Methyl-5'-thioinosine. 5'-Methylthioadenosine + H2O <=> 5'-S-Methyl-5'-thioinosine + Ammonia (R09660, EC 3.5.4.31). Catalysed by 5-methylthioadenosine/S-adenosylhomocysteine deaminase: LEPBI_I1151.
  1,2-Dihydroxy-5-(methylthio)pent-1-en-3-one => 3-(Methylthio)propanoate. 1,2-Dihydroxy-5-(methylthio)pent-1-en-3-one + Oxygen <=> 3-(Methylthio)propanoate + Formate + CO (R07363, EC 1.13.11.53). Catalysed by 1,2-dihydroxy-3-keto-5-methylthiopentene dioxygenase: LEPBI_I1308.
  S-Inosyl-L-homocysteine => S-Adenosyl-L-homocysteine. S-Adenosyl-L-homocysteine + H2O <=> S-Inosyl-L-homocysteine + Ammonia (R00193, EC 3.5.4.28). Catalysed by 5-methylthioadenosine/S-adenosylhomocysteine deaminase: LEPBI_I1151.
  L-Homoserine => O-Acetyl-L-homoserine. Acetyl-CoA + L-Homoserine <=> CoA + O-Acetyl-L-homoserine (R01776, EC 2.3.1.31). Catalysed by homoserine O-acetyltransferase/O-succinyltransferase: metX.
  O-Acetyl-L-homoserine => L-Homocysteine. O-Acetyl-L-homoserine + Hydrogen sulfide <=> L-Homocysteine + Acetate (R01287, EC 2.5.1.49). Catalysed by O-acetylhomoserine (thiol)-lyase: metY.
  O-Acetyl-L-homoserine => L-Homocysteine. O-Acetyl-L-homoserine + Thiosulfate + Thioredoxin + H+ <=> L-Homocysteine + Sulfite + Thioredoxin disulfide + Acetate (R02026). Catalysed by O-acetylhomoserine (thiol)-lyase: metY.
  2-Oxobutanoate <=> (S)-2-Aminobutanoate. (S)-2-Aminobutanoate + 2-Oxoglutarate <=> 2-Oxobutanoate + L-Glutamate (R10991, EC 2.6.1.42). Catalysed by branched-chain amino acid aminotransferase: ilvE (LEPBI_I3478).
  (S)-2-Aminobutanoate => gamma-L-Glutamyl-L-2-aminobutyrate. ATP + L-Glutamate + (S)-2-Aminobutanoate <=> ADP + Orthophosphate + gamma-L-Glutamyl-L-2-aminobutyrate (R10993, EC 6.3.2.2). Catalysed by glutamate---cysteine ligase: gshA (LEPBI_I1913).
  O-Succinyl-L-homoserine => L-Homocysteine. O-Succinyl-L-homoserine + Hydrogen sulfide <=> L-Homocysteine + Succinate (R01288, EC 2.5.1.-). Catalysed by O-succinylhomoserine sulfhydrylase: LEPBI_I2567.
  3-Sulfino-L-alanine => 3-Sulfinylpyruvate. 3-Sulfino-L-alanine + 2-Oxoglutarate <=> 3-Sulfinylpyruvate + L-Glutamate (R02619, EC 2.6.1.1). Catalysed by aspartate aminotransferase: aatA (LEPBI_I2543).
  Mercaptopyruvate => Pyruvate. Mercaptopyruvate + Thioredoxin <=> Hydrogen sulfide + Pyruvate + Thioredoxin disulfide (R03105, EC 2.8.1.2). Catalysed by thiosulfate/3-mercaptopyruvate sulfurtransferase: Putative thiosulfate sulfurtransferase (LEPBI_I2565), LEPBI_I3205.
  L-Cysteine <=> Mercaptopyruvate. L-Cysteine + 2-Oxoglutarate <=> Mercaptopyruvate + Glutamate (R00896, EC 2.6.1.1). Catalysed by aspartate aminotransferase: aatA.
  L-Cysteate <=> 3-Sulfopyruvate. L-Cysteate + 2-Oxoglutarate <=> 3-Sulfopyruvate + L-Glutamate (R02433, EC 2.6.1.1). Catalysed by aspartate aminotransferase: aatA.
  O-Phospho-L-serine <=> 3-Phosphonooxypyruvate. O-Phospho-L-serine + 2-Oxoglutarate <=> 3-Phosphonooxypyruvate + L-Glutamate (R04173, EC 2.6.1.52). Catalysed by phosphoserine aminotransferase: serC (LEPBI_I2366).
  3-Phosphonooxypyruvate <=> 3-Phospho-D-glycerate. 3-Phospho-D-glycerate + NAD+ <=> 3-Phosphonooxypyruvate + NADH + H+ (R01513, EC 1.1.1.95). Catalysed by D-3-phosphoglycerate dehydrogenase / 2-oxoglutarate reductase: serA1 (LEPBI_I2005), serA2 (LEPBI_I1899).
  O-Phospho-L-serine => L-Cysteine. O-Phospho-L-serine + Hydrogen sulfide <=> L-Cysteine + Orthophosphate (R07274, EC 2.5.1.47). Catalysed by cysteine synthase: cysK1, cysM, cysK2.
  1-Aminocyclopropane-1-carboxylate => 2-Oxobutanoate. 1-Aminocyclopropane-1-carboxylate + H2O <=> 2-Oxobutanoate + Ammonia (R00997, EC 3.5.99.7). Catalysed by 1-aminocyclopropane-1-carboxylate deaminase: LEPBI_I1702.
  (2R)-3-Sulfolactate <=> 3-Sulfopyruvate. (2R)-3-Sulfolactate + NAD+ <=> 3-Sulfopyruvate + NADH + H+ (R07136, EC 1.1.1.37). Catalysed by malate dehydrogenase: mdh (LEPBI_I1144).

This pathway is Cysteine and methionine metabolism - Leptospira biflexa serovar Patoc Patoc 1 (Paris).
KEGG pathway lbi00270
Class: Metabolism > Amino acid metabolism

## Modules complete in this genome
  Cysteine biosynthesis, serine => cysteine (M00021)
